# Polyketide sugar unit biosynthesis - Polystyrenella longa
KEGG pathway plon00523
Organism: Polystyrenella longa (Prokaryotes > Bacteria > Planctomycetota > Polystyrenella)
Derived from the reference map by orthology, which does not show that the pathway is active here.
Only part of this genome's gene assignments is listed here.
Class: Metabolism > Metabolism of terpenoids and polyketides

dTDP-L-Rha biosynthesis, Glc-1P => dTDP-L-Rha (module M00793, complete in this genome):
Step 1: D-Glucose 1-phosphate => dTDP-glucose. dTTP + D-Glucose 1-phosphate <=> Diphosphate + dTDP-glucose (R02328, EC 2.7.7.24). Catalysed by glucose-1-phosphate thymidylyltransferase: rmlA (Pla110_36670).
Step 2: dTDP-glucose => dTDP-4-oxo-6-deoxy-D-glucose. dTDP-glucose <=> dTDP-4-oxo-6-deoxy-D-glucose + H2O (R06513, EC 4.2.1.46). Catalysed by dTDP-glucose 4,6-dehydratase: rfbB_2 (Pla110_38560).
Step 3: dTDP-4-oxo-6-deoxy-D-glucose <=> dTDP-4-dehydro-beta-L-rhamnose (R06514, EC 5.1.3.13). Catalysed by dTDP-4-dehydrorhamnose 3,5-epimerase: rmlC (Pla110_27920).
Step 4: dTDP-4-dehydro-beta-L-rhamnose => dTDP-L-rhamnose. dTDP-L-rhamnose + NADP+ <=> dTDP-4-dehydro-beta-L-rhamnose + NADPH + H+ (R02777, EC 1.1.1.133). Catalysed by dTDP-4-dehydrorhamnose reductase: rmlD (Pla110_09600).

Modules complete in this genome:
dTDP-L-Rha biosynthesis, Glc-1P => dTDP-L-Rha (M00793)
